# DNA damage response > nucleotide excision repair (NER) > DNA repair endonuclease (XPG)

Organism: Arabidopsis thaliana
Source: MapMan bin assignment (PLAZA 5.0)

Genes assigned to this bin (1):
- UVH3 (5'-3' exonuclease family protein)

Identifier: 14.6.5
Parent bin: DNA damage response > nucleotide excision repair (NER)
